EMBL GEMs Pseudomonas flexibilis JCM 14085: Glutamate metabolism
Organism: Pseudomonas flexibilis JCM 14085
5 reactions and 7 genes.
The model file names no subsystems; reactions are grouped by the subsystem or pathway that their identifiers have in BiGG, VMH, KEGG or MetaCyc, so a group may be only a fragment of its pathway.

reaction | equation | compartment | EC | gene rule | PMID
GLNS: Glutamine synthetase | ATP + L-Glutamate + Ammonium → ADP + L-Glutamine + H+ + Phosphate | cytosol | 6.3.1.2 | WP_027589250.1 or WP_027590616.1 | -
GLUSy: Glutamate synthase (NADPH) | 2-Oxoglutarate + L-Glutamine + H+ + NADPH → 2 L-Glutamate + NADP+ | cytosol | 1.4.1.13 | WP_027591652.1 and WP_039606622.1 | -
GLUDC: Glutamate Decarboxylase | L-Glutamate + H+ → 4-Aminobutanoate + CO2 | cytosol | 4.1.1.15 | WP_039606512.1 | -
GLUDxi: Glutamate dehydrogenase  NAD | L-Glutamate + H2O + NAD+ → 2-Oxoglutarate + H+ + NADH + Ammonium | cytosol | 1.4.1.4 | WP_039606298.1 | -
GLUDy: Glutamate dehydrogenase (NADP) | L-Glutamate + H2O + NADP+ ⇌ 2-Oxoglutarate + H+ + NADPH + Ammonium | cytosol | 1.4.1.4 | WP_027589584.1 | -